One subsystem of EMBL GEMs Buchnera aphidicola Schlechtendalia chinensis SC, a genome-scale metabolic model of Buchnera aphidicola Schlechtendalia chinensis SC: 3 reactions and 1 gene.
The model file names no subsystems; reactions are grouped by the subsystem or pathway that their identifiers have in BiGG, VMH, KEGG or MetaCyc, so a group may be only a fragment of its pathway.

1. Adenylate kinase (d form)
   DAMP + DATP ⇌ 2 DADP  (cytosol)

2. Adenylate kinase
   CMP + CTP ⇌ 2 CDP  (cytosol)
   Genes: WP_075474318.1

3. Adenylate kinase
   CTP + DCMP ⇌ CDP + DCDP  (cytosol)
   Genes: WP_075474318.1

Subsystem: Nucleotides